A KEGG organism pathway
Organism: Aeromonas dhakensis (Prokaryotes > Bacteria > other Gammaproteobacteria > Aeromonas)
Derived from the reference map by orthology, which does not show that the pathway is active here.

Reaction sequence 1:
Step 1: Phosphoenolpyruvate + CO2 => Oxaloacetate. Orthophosphate + Oxaloacetate <=> H2O + Phosphoenolpyruvate + CO2 (R00345, EC 4.1.1.31). Catalysed by phosphoenolpyruvate carboxylase: CK627_06755.
Step 2: Oxaloacetate => (S)-Malate. (S)-Malate + NAD+ <=> Oxaloacetate + NADH + H+ (R00342, EC 1.1.1.37). Catalysed by malate dehydrogenase: CK627_07105.

Reaction sequence 2 (genes listed for only part of it):
Step 1: CO2 + D-Ribulose 1,5-bisphosphate => 3-Phospho-D-glycerate. Reaction R00024. No gene is listed for this step.
Step 2: 3-Phospho-D-glycerate => 3-Phospho-D-glyceroyl phosphate. ATP + 3-Phospho-D-glycerate <=> ADP + 3-Phospho-D-glyceroyl phosphate (R01512, EC 2.7.2.3). Catalysed by phosphoglycerate kinase: pgk (CK627_07815).
Step 3: 3-Phospho-D-glyceroyl phosphate => D-Glyceraldehyde 3-phosphate. D-Glyceraldehyde 3-phosphate + Orthophosphate + NAD+ <=> 3-Phospho-D-glyceroyl phosphate + NADH + H+ (R01061, EC 1.2.1.12). Catalysed by glyceraldehyde 3-phosphate dehydrogenase (phosphorylating): gap (CK627_00080), gap (CK627_08910).
Step 4: D-Glyceraldehyde 3-phosphate <=> Glycerone phosphate (R01015, EC 5.3.1.1). Catalysed by triosephosphate isomerase (TIM): CK627_09205, CK627_15780.
Step 5: D-Glyceraldehyde 3-phosphate + Glycerone phosphate => D-Fructose 1,6-bisphosphate. D-Fructose 1,6-bisphosphate <=> Glycerone phosphate + D-Glyceraldehyde 3-phosphate (R01068, EC 4.1.2.13). Catalysed by fructose-bisphosphate aldolase, class II: CK627_07820.
Step 6: D-Fructose 1,6-bisphosphate => D-Fructose 6-phosphate. D-Fructose 1,6-bisphosphate + H2O <=> D-Fructose 6-phosphate + Orthophosphate (R00762, EC 3.1.3.11). Catalysed by fructose-1,6-bisphosphatase II: glpX (CK627_06125); fructose-1,6-bisphosphatase I: CK627_13875.
Step 7: D-Fructose 6-phosphate + D-Glyceraldehyde 3-phosphate <=> D-Erythrose 4-phosphate + D-Xylulose 5-phosphate (R01067, EC 2.2.1.1). Catalysed by transketolase: tkt (CK627_10145).
Step 8: D-Erythrose 4-phosphate + Glycerone phosphate => Sedoheptulose 1,7-bisphosphate. Sedoheptulose 1,7-bisphosphate <=> Glycerone phosphate + D-Erythrose 4-phosphate (R01829, EC 4.1.2.13). Catalysed by fructose-bisphosphate aldolase, class II: CK627_07820.
Step 9: From the product of step 7: D-Erythrose 4-phosphate + D-Fructose 6-phosphate => Sedoheptulose 7-phosphate + D-Glyceraldehyde 3-phosphate. Sedoheptulose 7-phosphate + D-Glyceraldehyde 3-phosphate <=> D-Erythrose 4-phosphate + D-Fructose 6-phosphate (R08575, EC 2.2.1.2). Catalysed by transaldolase: tal (CK627_10070).
Step 10: From the product of step 8: Sedoheptulose 1,7-bisphosphate => Sedoheptulose 7-phosphate. Reaction R01845. No gene is listed for this step.
Step 11: Sedoheptulose 7-phosphate + D-Glyceraldehyde 3-phosphate <=> D-Ribose 5-phosphate + D-Xylulose 5-phosphate (R01641, EC 2.2.1.1). Catalysed by transketolase: tkt.
Step 12: D-Ribose 5-phosphate <=> D-Ribulose 5-phosphate (R01056, EC 5.3.1.6). Catalysed by ribose 5-phosphate isomerase A: CK627_12165.
Step 13: From the product of step 11: D-Xylulose 5-phosphate => D-Ribulose 5-phosphate. D-Ribulose 5-phosphate <=> D-Xylulose 5-phosphate (R01529, EC 5.1.3.1). Catalysed by ribulose-phosphate 3-epimerase: CK627_09805.
Step 14: D-Ribulose 5-phosphate => D-Ribulose 1,5-bisphosphate. ATP + D-Ribulose 5-phosphate <=> ADP + D-Ribulose 1,5-bisphosphate (R01523, EC 2.7.1.19). Catalysed by phosphoribulokinase: CK627_21300.

Further reactions:
  Oxaloacetate => Phosphoenolpyruvate. ATP + Oxaloacetate <=> ADP + Phosphoenolpyruvate + CO2 (R00341, EC 4.1.1.49). Catalysed by phosphoenolpyruvate carboxykinase (ATP): pckA (CK627_06615).
  (S)-Malate <=> Pyruvate + CO2. (S)-Malate + NADP+ <=> Pyruvate + CO2 + NADPH + H+ (R00216, EC 1.1.1.40). Catalysed by malate dehydrogenase (oxaloacetate-decarboxylating)(NADP+): CK627_03230.

Name of this pathway: Carbon fixation in photosynthetic organisms - Aeromonas dhakensis
KEGG pathway adh00710
Class: Metabolism > Energy metabolism

Modules complete in this genome:
  CAM (Crassulacean acid metabolism), dark (M00168)
